Organism: Lotus japonicus. Proteins placed by automatic annotation (unreviewed entries).

Other members. Genes: sut4 (Q84RQ3)

Pathway: sucrose metabolism (glycan biosynthesis) in Lotus japonicus.
